Protein biosynthesis > ribosome biogenesis
Oryza sativa ssp. japonica, MapMan bin assignment (PLAZA 5.0)

Identifier: 17.1
Parent bin: Protein biosynthesis
Child terms with annotated genes: Protein biosynthesis > ribosome biogenesis > rRNA biosynthesis (37); Protein biosynthesis > ribosome biogenesis > large ribosomal subunit (LSU) (154); Protein biosynthesis > ribosome biogenesis > small ribosomal subunit (SSU) (118); Protein biosynthesis > ribosome biogenesis > ribosome assembly (1)

Protein biosynthesis > ribosome biogenesis > rRNA biosynthesis (37):
LOC125752050 LOC4325340 LOC4328064 LOC4329832 LOC4331056 LOC4331181 LOC4331652 LOC4332209 LOC4332840 LOC4332841 LOC4332851 LOC4332935 LOC4334667 LOC4335618 LOC4336087 LOC4336736 LOC4337032 LOC4337268 LOC4338320 LOC4339246 LOC4340192 LOC4343346 LOC4344029 LOC4344113 LOC4344865
LOC4346098 LOC4347253 LOC4348007 LOC4348215 LOC4350782 LOC4351697 LOC4351878 LOC9266224 LOC9266323 LOC9269830 Os11g0598700 P0453E03.111

Protein biosynthesis > ribosome biogenesis > large ribosomal subunit (LSU) (154):
LOC4330020, LOC4335607, Os05g0506900, LOC4333814, LOC4347232, LOC4334154, LOC4339572, LOC4329034, LOC4346346, LOC4342993, LOC4347488, LOC9270965, LOC4327999, LOC4325478, LOC4331014, LOC4343261, LOC4343330, LOC4331176, LOC4344265, LOC4329831, LOC4343884, LOC4344579, LOC4341920, RPL7A-1, LOC9268459,
LOC4334625, LOC4347487, LOC9270809, LOC4341106, LOC4338564, LOC9267955, LOC4327587, LOC4331011, LOC4340887, LOC4336856, LOC4327674, Os01g0924800, LOC4350837, LOC4327391, LOC4327087, LOC4326469, LOC4323989, LOC4344261, LOC9271934, LOC4326910, LOC4349477, LOC4352560, LOC4337459, LOC4332773, LOC4346414,
LOC4343415, LOC9266027, LOC4346123, LOC4338500, LOC4350406, LOC9271790, LOC4344055, LOC107277606, RPL3B, LOC4339011, LOC4334461, LOC4349791, LOC9268245, LOC107277419, LOC4325892, LOC9272589, LOC4332852, LOC4327004, LOC4325442, LOC4336140, LOC4330579, LOC4338938, LOC4342563, LOC107275423, LOC4337928,
Os08g0541950, LOC4336307, LOC4333306, LOC4343215, LOC4340048, LOC4331462, LOC4329604, LOC4342953, LOC4339923, LOC4336397, LOC4336914, LOC4332802, LOC4329540, LOC4325065, LOC4330425, LOC4346195, LOC4343124, LOC4344696, LOC4339475, LOC4337849, LOC4333387, LOC107276117, LOC4324441, LOC4325282, LOC4349548,
LOC4328826, LOC4342219, LOC4345558, LOC4333574, LOC4329171, LOC4338517, LOC4347522, LOC4349409, LOC4341262, LOC4351580, LOC4328048, LOC4332793, LOC4333317, Os06g0142050, LOC9268508, LOC4347787, LOC4348846, LOC4325100, LOC4351513, LOC4330946, LOC4331562, LOC4333083, LOC4350098, LOC4343529, LOC4329423,
LOC4337783, LOC4351604, LOC4347422, LOC4339573, LOC4345009, LOC4347950, LOC4344253, LOC4341969, LOC4339162, LOC9268174, LOC4343819, LOC4333588, LOC9266412, LOC4331122, LOC4338077, LOC4344458, LOC4332803, LOC4349000, LOC4326782, Os03g0755700, LOC4328472, LOC9266562, LOC4345669, LOC4323904, LOC4352809,
60SP0, LOC4339625, LOC9266191, LOC4346540

Protein biosynthesis > ribosome biogenesis > small ribosomal subunit (SSU) (118):
LOC107275870, LOC107276702, LOC107277301, LOC107277614, LOC4324115, LOC4324553, LOC4324671, LOC4324901, LOC4325333, LOC4326022, LOC4326362, LOC4326457, LOC4326977, LOC4327414, LOC4327566, LOC4327570, LOC4328001, LOC4328016, LOC4328392, LOC4328797, LOC4328914, LOC4329042, LOC4329361, LOC4329362, LOC4329381,
LOC4329563, LOC4329619, LOC4330604, LOC4331346, LOC4331393, LOC4331644, LOC4331662, LOC4331966, LOC4332257, LOC4332545, LOC4332546, LOC4332800, LOC4332813, LOC4332942, LOC4333016, LOC4333148, LOC4333150, LOC4333308, LOC4333384, LOC4333495, LOC4333672, LOC4334021, LOC4334407, LOC4334438, LOC4334512,
LOC4334580, LOC4335531, LOC4335547, LOC4335791, LOC4335865, LOC4336317, LOC4336833, LOC4336975, LOC4336976, LOC4337883, LOC4338485, LOC4338571, LOC4339104, LOC4339341, LOC4339539, LOC4340027, LOC4340273, LOC4341282, LOC4342408, LOC4342526, LOC4342673, LOC4342695, LOC4342697, LOC4342750, LOC4342771,
LOC4343011, LOC4343620, LOC4343679, LOC4343836, LOC4343869, LOC4343909, LOC4343945, LOC4344011, LOC4344017, LOC4344523, LOC4344524, LOC4344688, LOC4344935, LOC4346314, LOC4346824, LOC4347899, LOC4348185, LOC4348607, LOC4348608, LOC4349653, LOC4349717, LOC4349810, LOC4350516, LOC4350869, LOC4350976,
LOC4351374, LOC4351433, LOC4351600, LOC4352048, LOC4352308, LOC9267266, LOC9268088, LOC9270402, LOC9271697, LOC9272225, LOC9272265, Os02g0324500, Os03g0379500, Os03g0402400, Os03g0816200, Os04g0585300, Os07g0203300, Os10g0350450

Protein biosynthesis > ribosome biogenesis > ribosome assembly (1):
- LOC4344057 (probable protein arginine N-methyltransferase 3)
